Protein biosynthesis > ribosome biogenesis > large ribosomal subunit (LSU) > LSU proteome > component RPL35
Glycine max, MapMan bin assignment (PLAZA 5.0)

Identifier: 17.1.2.1.35
Parent bin: Protein biosynthesis > ribosome biogenesis > large ribosomal subunit (LSU) > LSU proteome

Genes assigned to this bin (6):
LOC100798230, LOC100789845, LOC100778013, LOC100305671, LOC100306624, LOC100801539
